Selenocysteinyl-tRNA(Sec) biosynthesis in Kocuria marina subsp. indica

Class: Aminoacyl-tRNA biosynthesis. Proteins placed by automatic annotation (unreviewed entries).

Sub-pathway: L-seryl-tRNA(Sec) from L-serine and tRNA(Sec)
Step 1 of 1: serine--tRNA ligase (EC 6.1.1.11). Genes: serS (SAMN06296028_11716, A0A1X7DYM3)
  tRNA(Ser) + L-serine + ATP = L-seryl-tRNA(Ser) + AMP + diphosphate + H(+) [RHEA:12292]
  tRNA(Sec) + L-serine + ATP = L-seryl-tRNA(Sec) + AMP + diphosphate + H(+) [RHEA:42580]

Sub-pathway: selenocysteinyl-tRNA(Sec) from L-seryl-tRNA(Sec) (bacterial route)
Step 1 of 1: L-seryl-tRNA(Sec) selenium transferase (EC 2.9.1.1). Genes: selA (SAMN06296028_11155, A0A1X7DFC0)
  L-seryl-tRNA(Sec) + selenophosphate + H(+) = L-selenocysteinyl-tRNA(Sec) + phosphate [RHEA:22728]
